Organism: Oryza sativa ssp. indica
Source: MapMan bin assignment (PLAZA 5.0)

Sensor (1):
OsR498G0409221600.01

MRNA chaperone (4):
OsR498G0101255700.01, OsR498G0202865400.01, OsR498G0815110000.01, OsR498G0305683000.01

Protein kinase (4):
OsR498G0203030300.01, OsR498G0409292800.01, OsR498G0613170800.01, OsR498G0815381500.01

ICE-CBF acclimation transcriptional cascade (2):
OsR498G1120244700.01, OsR498G0102627800.01

MapMan bin: External stimuli response > temperature > cold response
Identifier: 26.4.3
Parent bin: External stimuli response > temperature
Child terms with annotated genes: External stimuli response > temperature > cold response > cold sensor (COLD1) (1); External stimuli response > temperature > cold response > cold-responsive mRNA chaperone (CSD) (4); External stimuli response > temperature > cold response > cold-responsive protein kinase (CRPK) (4); External stimuli response > temperature > cold response > ICE-CBF cold acclimation transcriptional cascade (2)
